# Cell wall organisation > cellulose > cellulose synthase complex (CSC) > CSC trafficking

Organism: Citrus clementina
Source: MapMan bin assignment (PLAZA 5.0)

Cell wall organisation > cellulose > cellulose synthase complex (CSC) > CSC trafficking > regulatory protein (SHOU4) (2):
- LOC18037131 (uncharacterized membrane protein At1g16860)
- LOC18037154 (uncharacterized membrane protein At1g16860)

Identifier: 21.1.1.3
Parent bin: Cell wall organisation > cellulose > cellulose synthase complex (CSC)
Child terms with annotated genes: Cell wall organisation > cellulose > cellulose synthase complex (CSC) > CSC trafficking > regulatory protein (SHOU4) (2)
